Pentose and glucuronate interconversion in Anaerobacillus alkaliphilus

Class: Carbohydrate metabolism. Proteins placed by automatic annotation (unreviewed entries).

Member: glucuronate isomerase (EC 5.3.1.12). Genes: uxaC (DS745_08425, A0A4Q0VTY6)
  D-glucuronate = D-fructuronate [RHEA:13049]
  aldehydo-D-galacturonate = keto-D-tagaturonate [RHEA:27702]
Member: mannonate dehydratase (EC 4.2.1.8). Genes: uxuA (DS745_08240, A0A4Q0VTV4)
  D-mannonate = 2-dehydro-3-deoxy-D-gluconate + H2O [RHEA:20097]
Member: glucuronate isomerase (EC 5.3.1.12). Genes: uxaC (DS745_08220, A0A4Q0VUK4)
  aldehydo-D-galacturonate = keto-D-tagaturonate [RHEA:27702]
  D-glucuronate = D-fructuronate [RHEA:13049]
